D-glycero-D-manno-heptose 7-phosphate biosynthesis in Desulfomicrobium baculatum DSM 4028

Class: Carbohydrate biosynthesis. Proteins placed by automatic annotation (unreviewed entries).

Sub-pathway: D-glycero-alpha-D-manno-heptose 7-phosphate and D-glycero-beta-D-manno-heptose 7-phosphate from sedoheptulose 7-phosphate
Step 1 of 1: D-sedoheptulose-7-phosphate isomerase (EC 5.3.1.28). Genes: gmhA (Dbac_0523, C7LWF5)
  2 D-sedoheptulose 7-phosphate = D-glycero-alpha-D-manno-heptose 7-phosphate + D-glycero-beta-D-manno-heptose 7-phosphate [RHEA:27489]
